L-arginine biosynthesis in Dyella psychrodurans

Class: Amino-acid biosynthesis. Proteins placed by automatic annotation (unreviewed entries).

Sub-pathway: N(2)-acetyl-L-ornithine from L-glutamate
Step 2 of 4: acetylglutamate kinase (EC 2.7.2.8). Genes: DWU99_08840 (A0A370XB32)
  N-acetyl-L-glutamate + ATP = N-acetyl-L-glutamyl 5-phosphate + ADP [RHEA:14629]
Step 3 of 4: N-acetyl-gamma-glutamyl-phosphate reductase (EC 1.2.1.38). Genes: argC (DWU99_08845, A0A370XBE6)
  N-acetyl-L-glutamate 5-semialdehyde + phosphate + NADP(+) = N-acetyl-L-glutamyl 5-phosphate + NADPH + H(+) [RHEA:21588]
Step 4 of 4: acetylornithine transaminase (EC 2.6.1.11). Genes: argD (DWU99_18660, A0A370WX24)
  N(2)-acetyl-L-ornithine + 2-oxoglutarate = N-acetyl-L-glutamate 5-semialdehyde + L-glutamate [RHEA:18049]

Sub-pathway: carbamoyl phosphate from bicarbonate
Step 1 of 1: carbamoyl-phosphate synthase (glutamine-hydrolyzing) (EC 6.3.5.5). Genes: carA (DWU99_03160, A0A370XDI2)
  hydrogencarbonate + L-glutamine + 2 ATP + H2O = carbamoyl phosphate + L-glutamate + 2 ADP + phosphate + 2 H(+) [RHEA:18633]
  L-glutamine + H2O = L-glutamate + NH4(+) [RHEA:15889]
Step 1 of 1: carbamoyl-phosphate synthase (glutamine-hydrolyzing) (EC 6.3.5.5); carbamoyl-phosphate synthase (ammonia) (EC 6.3.4.16). Genes: carB (DWU99_03155, A0A370XCV9)
  hydrogencarbonate + L-glutamine + 2 ATP + H2O = carbamoyl phosphate + L-glutamate + 2 ADP + phosphate + 2 H(+) [RHEA:18633]
  hydrogencarbonate + NH4(+) + 2 ATP = carbamoyl phosphate + 2 ADP + phosphate + 2 H(+) [RHEA:18029]

Sub-pathway: L-arginine from L-ornithine and carbamoyl phosphate
Step 3 of 3: argininosuccinate lyase (EC 4.3.2.1). Genes: argH (DWU99_08850, A0A370XB15)
  2-(N(omega)-L-arginino)succinate = fumarate + L-arginine [RHEA:24020]

Not placed at a step:
Member: N-acetylornithine carbamoyltransferase (EC 2.1.3.9). Genes: argF' (DWU99_08815, A0A370XBA9)
  N(2)-acetyl-L-ornithine + carbamoyl phosphate = N(2)-acetyl-L-citrulline + phosphate + H(+) [RHEA:18609]
Member. Genes: argE' (DWU99_08835, A0A370XBL4)
  N(2)-acetyl-L-citrulline + H2O = L-citrulline + acetate [RHEA:61092]
Other members. Genes: DWU99_13880 (A0A370X2Q5), DWU99_08830 (A0A370XBB4)
